Corynebacterium-Pseudopelargi (paromita98/RECONSTRUCTION-OF-GENOME-SCALE-METABOLIC-MODEL): Bifidobacterium shunt
Organism: Corynebacterium pseudopelargi
37 reactions and 12 genes.

1. ATP:D-glucose 6-phosphotransferase, EC 2.7.1.1, 2.7.1.2
   D-Glucose + ATP → H+ + ADP + D-glucose-6-phosphate  (cytosol)
   KEGG R00299; MetaNetX MNXR100612

2. D-glucose-6-phosphate aldose-ketose-isomerase, EC 5.3.1.9
   D-glucose-6-phosphate ⇌ D-fructose-6-phosphate  (cytosol)
   Genes: NZ_CP033898_1_1668844_1670478
   KEGG R00771; MetaNetX MNXR106678

3. D-Fructose 6-phosphate:D-glyceraldehyde-3-phosphate glycolaldehyde transferase, EC 2.2.1.1
   D-fructose-6-phosphate + Glyceraldehyde3-phosphate ⇌ D-Xylulose5-phosphate + D-Erythrose4-phosphate  (cytosol)
   Genes: NZ_CP033898_1_1148086_1146065
   KEGG R01067; MetaNetX MNXR106812

4. D-Ribulose-5-phosphate 3-epimerase, EC 5.1.3.1
   D-Ribulose5-phosphate ⇌ D-Xylulose5-phosphate  (cytosol)
   KEGG R01529; MetaNetX MNXR104083

5. Sedoheptulose-7-phosphate:D-glyceraldehyde-3-phosphate glycolaldehyde transferase, EC 2.2.1.1
   Glyceraldehyde3-phosphate + Sedoheptulose7-phosphate ⇌ ribose-5-phosphate + D-Xylulose5-phosphate  (cytosol)
   Genes: NZ_CP033898_1_1148086_1146065
   MetaNetX MNXR107105

6. D-ribose-5-phosphate aldose-ketose-isomerase, EC 5.3.1.6
   ribose-5-phosphate ⇌ D-Ribulose5-phosphate  (cytosol)
   Genes: NZ_CP033898_1_543142_543579
   MetaNetX MNXR106809

7. D-ribose-5-phosphate aldose-ketose-isomerase, EC 5.3.1.6
   alpha-D-Ribose 5-phosphate ⇌ D-Ribulose5-phosphate  (cytosol)
   Genes: NZ_CP033898_1_543142_543579

8. sedoheptulose-7-phosphate:D-glyceraldehyde-3-phosphate glycolaldehydetransferase, EC 2.2.1.1
   ribose-5-phosphate + Aminofructose 6-phosphate ⇌ Sedoheptulose7-phosphate + Iminoerythrose 4-phosphate  (cytosol)
   Genes: NZ_CP033898_1_1148086_1146065
   MetaNetX MNXR110376

9. sedoheptulose-7-phosphate:D-glyceraldehyde-3-phosphate glyceronetransferase, EC 2.2.1.2
   Glyceraldehyde3-phosphate + Sedoheptulose7-phosphate ⇌ D-fructose-6-phosphate + D-Erythrose4-phosphate  (cytosol)
   Genes: NZ_CP033898_1_1145897_1144824
   KEGG R08575; MetaNetX MNXR112107

10. beta-D-Glucose 6-phosphate ketol-isomerase, EC 5.3.1.9
   beta-D-Glucose 6-phosphate ⇌ D-fructose-6-phosphate  (cytosol)
   Genes: NZ_CP033898_1_1668844_1670478

11. beta-D-Fructose 6-phosphate:D-glyceraldehyde-3-phosphate glycolaldehyde transferase, EC 2.2.1.1
   Glyceraldehyde3-phosphate + 6-O-phosphonato-beta-D-fructofuranose ⇌ D-Xylulose5-phosphate + D-Erythrose4-phosphate  (cytosol)
   Genes: NZ_CP033898_1_1148086_1146065

12. D-xylulose-5-phosphate:thiamin diphosphate glycolaldehydetransferase, EC 2.2.1.1
   TPP + D-Xylulose5-phosphate ⇌ Glyceraldehyde3-phosphate + 2-(1,2-Dihydroxyethyl)-TPP  (cytosol)
   Genes: NZ_CP033898_1_1148086_1146065
   KEGG R06861; MetaNetX MNXR110598

13. D-Glyceraldehyde-3-phosphate:NAD+ oxidoreductase(phosphorylating), EC 1.2.1.12
   Phosphate + NAD + Glyceraldehyde3-phosphate ⇌ H+ + NADH + 1,3-Bisphospho-D-glycerate  (cytosol)
   Genes: NZ_CP033898_1_1137636_1138616 or NZ_CP033898_1_1609410_1610819
   KEGG R01061; MetaNetX MNXR100040

14. ATP:3-phospho-D-glycerate 1-phosphotransferase, EC 2.7.2.3
   ATP + 3-Phosphoglycerate ⇌ ADP + 1,3-Bisphospho-D-glycerate  (cytosol)
   Genes: NZ_CP033898_1_1138894_1140102
   KEGG R01512; MetaNetX MNXR102538

15. Sedoheptulose-7-phosphate:D-glyceraldehyde-3-phosphate glycolaldehyde transferase, EC 2.2.1.1
   Glyceraldehyde3-phosphate + Sedoheptulose7-phosphate ⇌ D-Xylulose5-phosphate + alpha-D-Ribose 5-phosphate  (cytosol)
   Genes: NZ_CP033898_1_1148086_1146065

16. sedoheptulose-7-phosphate:D-glyceraldehyde-3-phosphate glycolaldehydetransferase, EC 2.2.1.1
   Aminofructose 6-phosphate + alpha-D-Ribose 5-phosphate ⇌ Sedoheptulose7-phosphate + Iminoerythrose 4-phosphate  (cytosol)
   Genes: NZ_CP033898_1_1148086_1146065

17. D-Sedoheptulose-7-phosphate:thiamin diphosphate glycolaldehydetransferase, EC 2.2.1.1
   TPP + Sedoheptulose7-phosphate ⇌ ribose-5-phosphate + 2-(1,2-Dihydroxyethyl)-TPP  (cytosol)
   Genes: NZ_CP033898_1_1148086_1146065
   MetaNetX MNXR110600

18. D-Sedoheptulose-7-phosphate:thiamin diphosphate glycolaldehydetransferase, EC 2.2.1.1
   TPP + Sedoheptulose7-phosphate ⇌ 2-(1,2-Dihydroxyethyl)-TPP + alpha-D-Ribose 5-phosphate  (cytosol)
   Genes: NZ_CP033898_1_1148086_1146065

19. alpha-D-Glucose 6-phosphate ketol-isomerase, EC 5.3.1.9
   D-glucose-6-phosphate ⇌ beta-D-Glucose 6-phosphate  (cytosol)
   Genes: NZ_CP033898_1_1668844_1670478

20. ATP:acetate phosphotransferase, EC 2.7.2.1
   ATP + Acetate ⇌ ADP + Acetylphosphate  (cytosol)
   Genes: NZ_CP033898_1_290857_292050
   KEGG R00315; MetaNetX MNXR95269

21. 2-phospho-D-glycerate hydro-lyase (phosphoenolpyruvate-forming), EC 4.2.1.11
   2-Phospho-D-glycerate ⇌ H2O + Phosphoenolpyruvate  (cytosol)
   Genes: NZ_CP033898_1_1588086_1586815
   KEGG R00658; MetaNetX MNXR97932

22. ATP:pyruvate 2-O-phosphotransferase, EC 2.7.1.40
   H+ + ADP + Phosphoenolpyruvate → Pyruvate + ATP  (cytosol)
   Genes: NZ_CP033898_1_867571_868974
   KEGG R00200; MetaNetX MNXR103371

23. (S)-Lactate:NAD+ oxidoreductase, EC 1.1.1.27
   NAD + L-Lactate ⇌ H+ + Pyruvate + NADH  (cytosol)
   Genes: NZ_CP033898_1_145654_146595
   KEGG R00703; MetaNetX MNXR101040

24. GTP:pyruvate 2-O-phosphotransferase, EC 2.7.1.40
   H+ + Phosphoenolpyruvate + GDP → Pyruvate + GTP  (cytosol)
   Genes: NZ_CP033898_1_867571_868974
   KEGG R00430; MetaNetX MNXR100460

25. CTP:pyruvate 2-O-phosphotransferase, EC 2.7.1.40
   H+ + Phosphoenolpyruvate + CDP → Pyruvate + CTP  (cytosol)
   Genes: NZ_CP033898_1_867571_868974
   KEGG R00572; MetaNetX MNXR103373

26. UTP:pyruvate 2-O-phosphotransferase, EC 2.7.1.40
   H+ + UDP + Phosphoenolpyruvate → Pyruvate + UTP  (cytosol)
   Genes: NZ_CP033898_1_867571_868974
   KEGG R00659; MetaNetX MNXR103372

27. ITP:pyruvate 2-O-phosphotransferase, EC 2.7.1.40
   H+ + Phosphoenolpyruvate + IDP → Pyruvate + ITP  (cytosol)
   Genes: NZ_CP033898_1_867571_868974
   KEGG R00724; MetaNetX MNXR103374

28. dATP:pyruvate 2-O-phosphotransferase, EC 2.7.1.40
   H+ + Phosphoenolpyruvate + dADP → Pyruvate + dATP  (cytosol)
   Genes: NZ_CP033898_1_867571_868974
   KEGG R01138; MetaNetX MNXR97145

29. dGTP:pyruvate 2-O-phosphotransferase, EC 2.7.1.40
   H+ + Phosphoenolpyruvate + dGDP → Pyruvate + dGTP  (cytosol)
   Genes: NZ_CP033898_1_867571_868974
   KEGG R01858; MetaNetX MNXR95613

30. NTP:pyruvate O2-phosphotransferase, EC 2.7.1.40
   H+ + Phosphoenolpyruvate + NDP → Pyruvate + NTP  (cytosol)
   Genes: NZ_CP033898_1_867571_868974
   KEGG R02320; MetaNetX MNXR107441

31. 2-Phospho-D-glycerate 2,3-phosphomutase, EC 5.4.2.11, 3.1.3.13
   2-Phospho-D-glycerate ⇌ 3-Phosphoglycerate  (cytosol)
   Genes: NZ_CP033898_1_2128075_2127377
   KEGG R01518; MetaNetX MNXR102547

32. ATP:beta-D-glucose 6-phosphotransferase, EC 2.7.1.1, 2.7.1.2
   ATP + beta-D-Glucose → H+ + ADP + beta-D-Glucose 6-phosphate  (cytosol)
   KEGG R01600; MetaNetX MNXR107081

33. 3-Mercaptolactate:NAD+ oxidoreductase, EC 1.1.1.27
   NAD + 3-Mercaptolactate ⇌ H+ + NADH + Mercaptopyruvate  (cytosol)
   Genes: NZ_CP033898_1_145654_146595
   KEGG R03104; MetaNetX MNXR107949

34. 3-Phospho-D-erythronate hydro-lyase, EC 4.2.1.11
   3-Phospho-D-erythronate ⇌ H2O + Phosphoenol-4-deoxy-3-tetrulosonate  (cytosol)
   Genes: NZ_CP033898_1_1588086_1586815
   KEGG R04206; MetaNetX MNXR108733

35. ATP:alpha-D-glucose 6-phosphotransferase, EC 2.7.1.1, 2.7.1.2
   ATP + ALPHA-D-GLUCOSE → H+ + ADP + 6-O-phosphonato-alpha-D-glucopyranose  (cytosol)

36. alpha-D-Glucose 6-phosphate ketol-isomerase, EC 5.3.1.9
   6-O-phosphonato-alpha-D-glucopyranose ⇌ 6-O-phosphonato-beta-D-fructofuranose  (cytosol)
   Genes: NZ_CP033898_1_1668844_1670478

37. Ribulose Phosphate 3 Epimerase, EC 5.1.3.1
   L-ribulose-5-phosphate ⇌ L-Xylulose 5-phosphate  (cytosol)